Fatty acids biosynthesis in Natrarchaeobaculum aegyptiacum JWNM-HA 15

Genome GCF_002156705.1 (Euryarchaeota); 5 of 15 orthologous groups present.

- FabG, 3-oxoacyl-[acyl-carrier-protein] reductase (COG1028; EC 1.1.1.100): B1756_RS00720 (WP_086886801.1, 244 aa), B1756_RS00925 (WP_086886838.1, 290 aa), B1756_RS01240 (WP_086886897.1, 247 aa), B1756_RS01720 (WP_086886984.1, 265 aa), B1756_RS03305 (WP_086890022.1, 255 aa), B1756_RS05155 (WP_086887581.1, 251 aa), B1756_RS05275 (WP_086887602.1, 249 aa), B1756_RS06285 (WP_086887777.1, 258 aa), B1756_RS06650 (WP_086887834.1, 285 aa), B1756_RS07130 (WP_086887913.1, 287 aa), B1756_RS09055 (WP_086888247.1, 250 aa), B1756_RS10375 (WP_086888469.1, 261 aa), B1756_RS11405 (WP_086888650.1, 255 aa), B1756_RS11440 (WP_086888655.1, 256 aa), B1756_RS12910 (WP_086888911.1, 306 aa), B1756_RS12960 (WP_086890185.1, 253 aa), B1756_RS13410 (WP_086889001.1, 268 aa), B1756_RS14120 (WP_086889122.1, 261 aa), B1756_RS15460 (WP_086889363.1, 242 aa), B1756_RS16005 (WP_086889461.1, 245 aa), B1756_RS16740 (WP_086889587.1, 250 aa), B1756_RS17610 (WP_086889732.1, 246 aa)
  a (3R)-hydroxyacyl-[ACP] + NADP(+) = a 3-oxoacyl-[ACP] + NADPH + H(+)
- PaaJ, Acetyl-CoA acetyltransferase (COG0183; EC 2.3.1.9): B1756_RS01530 (WP_086886952.1, 409 aa), B1756_RS02055 (WP_086887043.1, 388 aa), B1756_RS02355 (WP_086887096.1, 385 aa), B1756_RS09095 (WP_086888254.1, 378 aa), B1756_RS11360 (WP_086888642.1, 382 aa), B1756_RS12785 (WP_086890182.1, 380 aa), B1756_RS12880 (WP_086888906.1, 396 aa), B1756_RS13585 (WP_086889034.1, 380 aa), B1756_RS14125 (WP_086889123.1, 384 aa), B1756_RS15455 (WP_086889362.1, 387 aa), B1756_RS16065 (WP_086889469.1, 391 aa)
  2 acetyl-CoA = acetoacetyl-CoA + CoA
- FadB, 3-hydroxyacyl-CoA dehydrogenase (COG1250; EC 1.1.1.35): B1756_RS06165 (WP_086887753.1, 398 aa), B1756_RS10735 (WP_086888534.1, 652 aa), B1756_RS11335 (WP_086888638.1, 245 aa), B1756_RS12885 (WP_086890183.1, 649 aa), B1756_RS14965 (WP_086889270.1, 285 aa)
  a (3S)-3-hydroxyacyl-CoA + NAD(+) = a 3-oxoacyl-CoA + NADH + H(+)
- CaiD, Enoyl-CoA hydratase/carnithine racemase (COG1024; EC 4.2.1.17;EC 4.2.1.149): B1756_RS06965 (WP_086887888.1, 236 aa), B1756_RS07115 (WP_086887910.1, 258 aa), B1756_RS07170 (WP_086887920.1, 292 aa), B1756_RS07250 (WP_186336512.1, 280 aa), B1756_RS07285 (WP_086887941.1, 250 aa), B1756_RS10735 (WP_086888534.1, 652 aa), B1756_RS12885 (WP_086890183.1, 649 aa), B1756_RS13400 (WP_086888999.1, 266 aa), B1756_RS13500 (WP_086889017.1, 264 aa), B1756_RS14115 (WP_086889121.1, 249 aa), B1756_RS16200 (WP_086889495.1, 265 aa), B1756_RS16525 (WP_086889548.1, 228 aa), B1756_RS16530 (WP_086889549.1, 264 aa), B1756_RS17695 (WP_086889748.1, 255 aa)
  (1) a 4-saturated-(3S)-3-hydroxyacyl-CoA = a (3E)-enoyl-CoA + H2O. (2) a (3S)-3-hydroxyacyl-CoA = a (2E)-enoyl-CoA + H2O; (R)-carnitinyl-CoA = crotonobetainyl-CoA + H2O
- CaiA, Acyl-CoA dehydrogenase (COG1960; EC 1.3.99.-): B1756_RS01610 (WP_086886966.1, 413 aa), B1756_RS04460 (WP_086887466.1, 381 aa), B1756_RS05005 (WP_086887554.1, 616 aa), B1756_RS07105 (WP_086887908.1, 379 aa), B1756_RS07110 (WP_086887909.1, 384 aa), B1756_RS11325 (WP_086888636.1, 416 aa), B1756_RS11370 (WP_086888644.1, 394 aa), B1756_RS11425 (WP_086888654.1, 398 aa), B1756_RS12790 (WP_086888888.1, 379 aa), B1756_RS12820 (WP_086888894.1, 387 aa), B1756_RS13425 (WP_228434372.1, 392 aa), B1756_RS14110 (WP_086889120.1, 407 aa), B1756_RS14975 (WP_086889272.1, 381 aa), B1756_RS18480 (WP_086889886.1, 379 aa), B1756_RS19835 (WP_228434517.1, 220 aa), B1756_RS19840 (WP_228434518.1, 140 aa), B1756_RS19950 (WP_228434399.1, 239 aa), B1756_RS20095 (WP_267128245.1, 46 aa)
Not found in this genome: AccA (COG0825), AccB (COG0511), AccC (COG0439), AccD (COG0777), FabD (COG0331), FabH (COG0332), FabA (COG0764), FabI (COG0623), FabB (COG0304), AcpP (COG0236)
